UDP-N-acetyl-alpha-D-glucosamine biosynthesis in Paenirhizobium daejeonense

Class: Nucleotide-sugar biosynthesis. Proteins placed by automatic annotation (unreviewed entries).

Sub-pathway: UDP-N-acetyl-alpha-D-glucosamine from N-acetyl-alpha-D-glucosamine 1-phosphate
Step 1 of 1: UDP-N-acetylglucosamine diphosphorylase (EC 2.7.7.23); glucosamine-1-phosphate N-acetyltransferase (EC 2.3.1.157). Genes: glmU (G6N76_09965, A0A6M1RY45)
  N-acetyl-alpha-D-glucosamine 1-phosphate + UTP + H(+) = UDP-N-acetyl-alpha-D-glucosamine + diphosphate [RHEA:13509]
  alpha-D-glucosamine 1-phosphate + acetyl-CoA = N-acetyl-alpha-D-glucosamine 1-phosphate + CoA + H(+) [RHEA:13725]
